Cytosolic DNA-sensing pathway - Crotalus tigris (Tiger rattlesnake)
KEGG pathway ctig04623
Organism: Crotalus tigris (Tiger rattlesnake) (Eukaryotes > Animals > Reptiles > Squamata)
Projected from a reference pathway through KEGG orthologs, so not all of it need apply to this organism.
Class: Organismal Systems > Immune system

Interactions and regulation (reference wiring, genes placed by orthology)
DNASE2/120305440 [DNASE2]/120310967 [DNASE2] indirectly inhibits DNA.
DNA activates 120316881 [CGAS] and DDX41.
DNA indirectly activates RIGI/120310315 [RIGI].
120316881 [CGAS] induces expression of Cyclic GMP-AMP.
SAMHD1 indirectly inhibits DNA.
ADAR indirectly inhibits DNA.
ZDHHC1 activates TBK1.
TBK1 binds IRF3 and IRF7.
IRF7 induces expression of 120314223 [IFNA].
IRF3 induces expression of 120314223 [IFNA].
NFKB1/RELA induces expression of IL6.
120314856 [RIPK3] activates MLKL.
RIPK1 activates IKBKG/CHUK/IKBKB by phosphorylation.
IKBKG/CHUK/IKBKB phosphorylates NFKBIB/NFKBIA.
NFKBIB/NFKBIA dissociates from NFKB1/RELA.
NFKB1/RELA induces expression of 120309084 [CCL4]/120309204 [CCL4].
120309235 [CASP1] activates IL1B and 120311261 [IL18].
CASP3/CASP7/120314014 [CASP7] activates GSDME.

Genes
120305440: deoxyribonuclease-2-alpha-like isoform X1 [K01158; EC 3.1.22.1]
DNASE2 (120310786): deoxyribonuclease-2-alpha isoform X1 [K01158; EC 3.1.22.1]
120310967: deoxyribonuclease-2-alpha-like isoform X1 [K01158; EC 3.1.22.1]
120309235: caspase-1-like [K01370; EC 3.4.22.36]
CASP3 (120302417): caspase-3 [K02187; EC 3.4.22.56]
FADD (120314118): FAS-associated death domain protein [K02373]
NFKB1 (120311338): nuclear factor NF-kappa-B p105 subunit isoform X1 [K02580]
NFKBIB (120299853): NF-kappa-B inhibitor beta [K02581]
RIPK1 (120307595): receptor-interacting serine\/threonine-protein kinase 1 isoform X1 [K02861; EC 2.7.11.1]
POLR2L (120298384): DNA-directed RNA polymerases I, II, and III subunit RPABC5 isoform X1 [K03007]
120304544: DNA-directed RNA polymerases I, II, and III subunit RPABC5 [K03007]
POLR2K (120301513): DNA-directed RNA polymerases I, II, and III subunit RPABC4 [K03009]
POLR2E (120304325): DNA-directed RNA polymerases I, II, and III subunit RPABC1 [K03013]
POLR2F (120303766): DNA-directed RNA polymerases I, II, and III subunit RPABC2 isoform X1 [K03014]
POLR2H (120314002): DNA-directed RNA polymerases I, II, and III subunit RPABC3 [K03016]
POLR3A (120306843): DNA-directed RNA polymerase III subunit RPC1 isoform X1 [K03018; EC 2.7.7.6]
POLR3K (120315785): DNA-directed RNA polymerase III subunit RPC11 [K03019]
120302709: DNA-directed RNA polymerases I and III subunit RPAC2 [K03020]
POLR3B (120317362): DNA-directed RNA polymerase III subunit RPC2 isoform X1 [K03021; EC 2.7.7.6]
POLR3H (120312843): DNA-directed RNA polymerase III subunit RPC8 [K03022]
POLR3C (120314889): DNA-directed RNA polymerase III subunit RPC3 [K03023]
POLR3GL (120315502): DNA-directed RNA polymerase III subunit RPC7 [K03024]
POLR3F (120300320): DNA-directed RNA polymerase III subunit RPC6 [K03025]
POLR3D (120312923): DNA-directed RNA polymerase III subunit RPC4 [K03026]
POLR1C (120307720): DNA-directed RNA polymerases I and III subunit RPAC1 [K03027]
CASP7 (120312252): caspase-7 isoform X1 [K04397; EC 3.4.22.60]
120314014: caspase-3-like [K04397; EC 3.4.22.60]
CHUK (120309925): inhibitor of nuclear factor kappa-B kinase subunit alpha [K04467; EC 2.7.11.10]
IL1B (120299419): interleukin-1 beta [K04519]
NFKBIA (120311819): NF-kappa-B inhibitor alpha [K04734]
RELA (120318476): transcription factor p65 isoform X1 [K04735]
IL6 (120307373): interleukin-6 isoform X1 [K05405]
TBK1 (120307413): serine/threonine-protein kinase TBK1 isoform X1 [K05410; EC 2.7.11.10]
IRF3 (120313686): interferon regulatory factor 3 isoform X1 [K05411]
120314223: interferon alpha [K05414]
120311261: interleukin 18 [K05482]
IKBKB (120318799): inhibitor of nuclear factor kappa-B kinase subunit beta [K07209; EC 2.7.11.10]
IKBKG (120301305): NF-kappa-B essential modulator isoform X1 [K07210]
120314856: receptor-interacting serine\/threonine-protein kinase 3-like [K08847; EC 2.7.11.1]
MLKL (120312664): mixed lineage kinase domain-like protein [K08849; EC 2.7.11.1]
IRF7 (120298346): interferon regulatory factor 7 isoform X1 [K09447]
120310315: antiviral innate immune response receptor RIG-I-like [K12646; EC 5.6.2.6]
RIGI (120310323): antiviral innate immune response receptor RIG-I [K12646; EC 5.6.2.6]
120309084: C-C motif chemokine 4 [K12964]
120309204: C-C motif chemokine 4 [K12964]
ADAR (120317049): double-stranded RNA-specific adenosine deaminase isoform X1 [K12968; EC 3.5.4.37]
DDX41 (120314064): probable ATP-dependent RNA helicase DDX41 [K13116; EC 5.6.2.7]
POLR3E (120315800): DNA-directed RNA polymerase III subunit RPC5 [K14721]
G3BP1 (120304791): ras GTPase-activating protein-binding protein 1 isoform X1 [K17265; EC 5.6.2.5, 5.6.2.3]
120316881: cyclic GMP-AMP synthase-like isoform X1 [K17834; EC 2.7.7.86]
ZDHHC1 (120300993): palmitoyltransferase ZDHHC1 isoform X1 [K20027; EC 2.3.1.225]
GSDME (120307360): gasdermin-E [K22146]
SAMHD1 (120296996): deoxynucleoside triphosphate triphosphohydrolase SAMHD1 [K22544; EC 3.1.5.-]
